2487074.3 (emmamglass/ProbioticsAndWomensHealth): Lipoic acid metabolism
Organism: Kaistella daneshvariae
3 reactions and 3 genes.
The model file names no subsystems; reactions are grouped by the subsystem or pathway that their identifiers have in BiGG, VMH, KEGG or MetaCyc, so a group may be only a fragment of its pathway.
Gene identifiers with a prefix, such as pah:Poras_1205, appear to be sequence matches in KEGG and can belong to other species.

- Apoprotein + Octanoyl-ACP ⇌ Protein N6-(octanoyl)lysine + H+ + ACP in the cytosol. octanoyl-[acp]:protein N6-octanoyltransferase (EC 2.3.1.181), encoded by ctak:4412677_00041 or pah:Poras_1205.
- (R)-Lipoic acid + ATP → PPi + Lipoyl-AMP in the cytosol. ATP:lipoate adenylyltransferase (EC 2.7.7.63), encoded by fba:FIC_01956.
- Lipoyl-AMP + Apoprotein ⇌ AMP + 2 H+ + Protein N6-(lipoyl)lysine in the cytosol. rxn07585 (EC 2.7.7.63), encoded by fba:FIC_01956.